One subsystem of Gut microbiome atlas model msp_2015, a genome-scale metabolic model of unclassified Phascolarctobacterium (metagenomic species pangenome msp_2015): 7 reactions.
The model file names no subsystems; reactions are grouped by the subsystem or pathway that their identifiers have in BiGG, VMH, KEGG or MetaCyc, so a group may be only a fragment of its pathway.

- ATP + Ala-Ala + UDP-N-acetylmuramoyl-L-alanyl-D-glutamyl-L-lysine -> ADP + Phosphate + H+ + UDP-N-acetylmuramoyl-L-alanyl-D-glutamyl-L-lysyl-D-alanyl-D-alanine in the cytosol. UDP-N-acetylmuramoyl-L-alanyl-D-glutamyl-L-lysine:alanyl-D-alanine (EC 6.3.2.10), no gene assigned.
- ATP + Ala-Ala + UDP-N-acetylmuramoyl-L-alanyl-gamma-D-glutamyl-L-lysine -> ADP + Phosphate + H+ + UDPMurAc(oyl-L-Ala-D-gamma-Glu-L-Lys-D-Ala-D-Ala) in the cytosol. UDP-N-acetylmuramoyl-L-alanyl-D-glutamyl-L-lysine:alanyl-D-alanine (EC 6.3.2.10), no gene assigned.
- Undecaprenylphosphate + UDPMurAc(oyl-L-Ala-D-gamma-Glu-L-Lys-D-Ala-D-Ala) <-> UMP + MurAc(oyl-L-Ala-D-gamma-Glu-L-Lys-D-Ala-D-Ala)-diphospho- undecaprenol in the cytosol. UDPMurAc(oyl-L-Ala-D-gamma-Glu-L-Lys-D-Ala-D-Ala):undecaprenyl- (EC 2.7.8.13), no gene assigned.
- Undecaprenylphosphate + UDP-N-acetylmuramoyl-L-alanyl-D-glutamyl-6-carboxy-L-lysyl-D-alanyl- D-alanine <-> UMP + Undecaprenyl-diphospho-N-acetylmuramoyl-L-alanyl-D-glutamyl-meso-2-6-diaminopimeloyl-D-alanyl-D-alanine in the cytosol. UDPMurAc(oyl-L-Ala-D-gamma-Glu-L-Lys-D-Ala-D-Ala):undecaprenyl- (EC 2.7.8.13), no gene assigned.
- UDP-N-acetylglucosamine + Undecaprenyl-diphospho-N-acetylmuramoyl-L-alanyl-D-glutamyl-meso-2-6-diaminopimeloyl-D-alanyl-D-alanine <-> UDP + Undecaprenyl-diphospho-N-acetylmuramoyl--N-acetylglucosamine-L-ala-D-glu-meso-2-6-diaminopimeloyl-D-ala-D-ala in the cytosol. UDP-N-acetylglucosamine-N-acetylmuramyl-(pentapeptide)pyrophosphoryl-undecaprenol N-acetylglucosamine transferase (EC 2.4.1.227), no gene assigned.
- ATP + NH3 + Undecaprenyl-diphospho-N-acetylmuramoyl-(N-acetylglucosamine)-L-alanyl-gamma-D-glutamyl-L-lysyl-D-alanyl-D-alanine -> ADP + Phosphate + H+ + Undecaprenyl-diphospho-N-acetylmuramoyl-(N-acetylglucosamine)-L-alanyl-D-isoglutaminyl-L-lysyl-D-alanyl-D-alanine in the cytosol. Undecaprenyl-diphospho-N-acetylmuramoyl-(N-acetylglucosamine)- (EC 6.3.1.2), no gene assigned.
- H2O + Bactoprenyl diphosphate -> Phosphate + H+ + Undecaprenylphosphate in the cytosol. Undecaprenyl-diphosphate phosphohydrolase (EC 3.6.1.27), no gene assigned.

Subsystem: Peptidoglycan biosynthesis